L-proline biosynthesis in Acinetobacter colistiniresistens

Class: Amino-acid biosynthesis. Proteins placed by automatic annotation (unreviewed entries).

Sub-pathway: L-glutamate 5-semialdehyde from L-glutamate
Step 1 of 2: glutamate 5-kinase (EC 2.7.2.11). Genes: proB (F889_01490, N9R6S6)
  L-glutamate + ATP = L-glutamyl 5-phosphate + ADP [RHEA:14877]
Step 2 of 2: glutamate-5-semialdehyde dehydrogenase (EC 1.2.1.41). Genes: proA (F889_03302, N9PII2)
  L-glutamate 5-semialdehyde + phosphate + NADP(+) = L-glutamyl 5-phosphate + NADPH + H(+) [RHEA:19541]

Sub-pathway: L-proline from L-glutamate 5-semialdehyde
Step 1 of 1: pyrroline-5-carboxylate reductase (EC 1.5.1.2). Genes: proC (F889_03345, N9R0A4)
  L-proline + NAD(+) = (S)-1-pyrroline-5-carboxylate + NADH + 2 H(+) [RHEA:14105]
  L-proline + NADP(+) = (S)-1-pyrroline-5-carboxylate + NADPH + 2 H(+) [RHEA:14109]
